Gut microbiome atlas model msp_0270: Primary bile acid biosynthesis
Organism: unclassified Clostridiales 5 (metagenomic species pangenome msp_0270)
6 reactions.
The model file names no subsystems; reactions are grouped by the subsystem or pathway that their identifiers have in BiGG, VMH, KEGG or MetaCyc, so a group may be only a fragment of its pathway.

1. Taurocholate amidohydrolase (rxn02015), EC 3.5.1.24
   H2O + Taurocholate <-> Taurine + Cholate  (cytosol)

2. chenodeoxycholoyltaurine amidohydrolase (rxn02796), EC 3.5.1.24, 3.5.1.74
   H2O + Taurochenodeoxycholate <-> Taurine + Chenodiol  (cytosol)

3. Glycochenodeoxycholate amidohydrolase (rxn02795), EC 3.5.1.24
   H2O + Glycochenodeoxycholate <-> Glycine + Chenodiol  (cytosol)

4. Glycocholate amidohydrolase (rxn04068), EC 3.5.1.24
   H2O + Glycocholate <-> Glycine + Cholate  (cytosol)

5. Propanoyl-CoA:acetyl-CoA C-acyltransferase (rxn02639), EC 2.3.1.16
   CoA + 3alpha,7alpha,12alpha-Trihydroxy-5beta-24-oxocholestanoyl-CoA -> Propionyl-CoA + Choloyl-CoA  (cytosol)

6. Propanoyl-CoA:acetyl-CoA C-acyltransferase (rxn14138), EC 2.3.1.176
   Propionyl-CoA + Chenodeoxycholoyl-CoA <-> CoA + 3alpha,7alpha-Dihydroxy-5beta-24-oxocholestanoyl-CoA  (cytosol)